Menaquinone biosynthesis in Kiritimatiella glycovorans

Class: Quinol/quinone metabolism. Proteins placed by automatic annotation (unreviewed entries).

Sub-pathway: menaquinol from 1,4-dihydroxy-2-naphthoate
Step 2 of 2: demethylmenaquinone methyltransferase (EC 2.1.1.163). Genes: ubiE (L21SP4_01788, A0A0G3EJQ6)
  a 2-demethylmenaquinol + S-adenosyl-L-methionine = a menaquinol + S-adenosyl-L-homocysteine + H(+) [RHEA:42640]

Not placed at a step:
Other members. Genes: menA (L21SP4_00012, A0A0G3ED49)
